# Amino acid metabolism > degradation > branched-chain amino acid > branched-chain alpha-keto acid dehydrogenase complex

Organism: Chondrus crispus
Source: MapMan bin assignment (Mercator4 X4, Ensembl Plants 39)

Amino acid metabolism > degradation > branched-chain amino acid > branched-chain alpha-keto acid dehydrogenase complex > E1 2-oxoisovalerate dehydrogenase subcomplex (1):
- CHC_T00008584001 (branched-chain alpha-keto acid decarboxylase E1 beta subunit)

Amino acid metabolism > degradation > branched-chain amino acid > branched-chain alpha-keto acid dehydrogenase complex > E3 dihydrolipoamide dehydrogenase component (1):
CHC_T00010287001

Identifier: 4.2.7.2
Parent bin: Amino acid metabolism > degradation > branched-chain amino acid
Child terms with annotated genes: Amino acid metabolism > degradation > branched-chain amino acid > branched-chain alpha-keto acid dehydrogenase complex > E1 2-oxoisovalerate dehydrogenase subcomplex (1); Amino acid metabolism > degradation > branched-chain amino acid > branched-chain alpha-keto acid dehydrogenase complex > E3 dihydrolipoamide dehydrogenase component (1)
